A KEGG organism pathway
Organism: Selenomonas ruminantium subsp. lactilytica (Prokaryotes > Bacteria > other Bacillota > Selenomonas)
Genes are placed on KEGG's reference pathway by orthology. The organism may not use every step.

[Reaction sequence 1]
1. Phosphatidate => CDP-diacylglycerol. CTP + Phosphatidate <=> Diphosphate + CDP-diacylglycerol (R01799, EC 2.7.7.41). Catalysed by phosphatidate cytidylyltransferase: cdsA (SELR_06030).
2. CDP-diacylglycerol => Phosphatidylserine. CDP-diacylglycerol + L-Serine <=> CMP + Phosphatidylserine (R01800, EC 2.7.8.8). Catalysed by CDP-diacylglycerol---serine O-phosphatidyltransferase: pssA (SELR_20910).
3. Phosphatidylserine => Phosphatidylethanolamine. Phosphatidylserine <=> Phosphatidylethanolamine + CO2 (R02055, EC 4.1.1.65). Catalysed by phosphatidylserine decarboxylase: psd (SELR_20920).

[Further reactions]
  sn-Glycerol 3-phosphate <=> Glycerone phosphate. sn-Glycerol 3-phosphate + NAD+ <=> Glycerone phosphate + NADH + H+ (R00842, EC 1.1.1.94). Catalysed by glycerol-3-phosphate dehydrogenase (NAD(P)+): gpsA (SELR_24100).
  1-Acyl-sn-glycerol 3-phosphate => Phosphatidate. Phosphatidate + CoA <=> 1-Acyl-sn-glycerol 3-phosphate + Acyl-CoA (R02241, EC 2.3.1.51). Catalysed by 1-acyl-sn-glycerol-3-phosphate acyltransferase: plsC (SELR_19390).
  sn-Glycerol 3-phosphate <=> Glycerone phosphate. sn-Glycerol 3-phosphate + NADP+ <=> Glycerone phosphate + NADPH + H+ (R00844, EC 1.1.1.94). Catalysed by glycerol-3-phosphate dehydrogenase (NAD(P)+): gpsA.
  sn-Glycerol 3-phosphate <=> Glycerone phosphate. sn-Glycerol 3-phosphate + FAD <=> Glycerone phosphate + FADH2 (R00848, EC 1.1.5.3). Catalysed by glycerol-3-phosphate dehydrogenase: glpA (SELR_02210); glycerol-3-phosphate dehydrogenase subunit B: glpB (SELR_02220); glycerol-3-phosphate dehydrogenase subunit C: glpC (SELR_02230).
  sn-Glycerol 3-phosphate => 1-Acyl-sn-glycerol 3-phosphate. Acyl phosphate + sn-Glycerol 3-phosphate <=> 1-Acyl-sn-glycerol 3-phosphate + Orthophosphate (R12241, EC 2.3.1.275). Catalysed by acyl phosphate:glycerol-3-phosphate acyltransferase: SELR_10200.
  Ethanolamine <=> Acetaldehyde. Ethanolamine <=> Acetaldehyde + Ammonia (R00749, EC 4.3.1.7). Catalysed by ethanolamine ammonia-lyase large subunit: eutB (SELR_12250); ethanolamine ammonia-lyase small subunit: eutC (SELR_12260); ethanolamine utilization protein EutA: eutA (SELR_12240).

[Compounds on the reference map, across all species]
Acyl-CoA; L-Serine; Acetaldehyde; sn-Glycerol 3-phosphate; Glycerone phosphate; Choline; Phosphatidylcholine; Ethanolamine; CDP-diacylglycerol; CDP-choline; Phosphatidylglycerol; Ethanolamine phosphate; Phosphatidylethanolamine; Phosphatidate; CDP-glycerol; CDP-ethanolamine; Choline phosphate; sn-Glycerol 1-phosphate; 1,2-Diacyl-sn-glycerol; sn-Glycero-3-phosphocholine; 1-Acyl-sn-glycerol 3-phosphate; 1-Phosphatidyl-D-myo-inositol; N-Methylethanolamine phosphate; sn-Glycero-3-phosphoethanolamine; Phosphatidyl-N-methylethanolamine; Acetylcholine; Phosphatidylserine; Acylglycerone phosphate; 1-Acylglycerophosphoinositol; L-Serine-phosphoethanolamine; Phosphatidylglycerophosphate; 2-Acyl-sn-glycerol 3-phosphate; 1-Acyl-sn-glycero-3-phosphocholine; 2-Acyl-sn-glycero-3-phosphocholine; Phosphatidyl-N-dimethylethanolamine; 1-Acyl-sn-glycero-3-phosphoethanolamine; 3-(O-Geranylgeranyl)-sn-glycerol 1-phosphate; 2,3-Bis-(O-geranylgeranyl)-sn-glycerol 1-phosphate; 2-Acyl-sn-glycero-3-phosphoethanolamine; 2-Acyl-sn-glycero-3-phosphoserine; Aminoacyl-phosphatidylglycerol; Cardiolipin; Triethanolamine; Diethanolamine; Phosphodimethylethanolamine; CDP-2,3-bis-(O-geranylgeranyl)-sn-glycerol; 1-Acyl-sn-glycero-3-phosphoserine; 1-Acyl-sn-glycero-3-phosphoglycerol; Monolysocardiolipin; Diacylglycerylhomoserine; Diacylglyceryl-N,N,N-trimethylhomoserine; 2,3-Bis-(O-geranylgeranyl)-sn-glycero-1-phospho-L-serine; 2,3-Bis-(O-phytanyl)-sn-glycerol 1-phosphate; Heptaprenylglyceryl phosphate; Heptaprenylglycerol; Diacetylheptaprenylglycerol

Name of this pathway: Glycerophospholipid metabolism - Selenomonas ruminantium subsp. lactilytica
KEGG pathway sri00564
Class: Metabolism > Lipid metabolism

[Modules complete in this genome]
  Phosphatidylethanolamine (PE) biosynthesis, PA => PS => PE (M00093)

[Related pathways]
  Glycolysis / Gluconeogenesis; Glycine, serine and threonine metabolism; Glycerolipid metabolism; Inositol phosphate metabolism; Pyruvate metabolism
